Arabinogalactan biosynthesis - Mycobacterium - Streptomyces rapamycinicus
KEGG pathway src00572
Organism: Streptomyces rapamycinicus (Prokaryotes > Bacteria > Actinomycetota > Streptomyces)
The steps and any description are KEGG's general ones. This genome's genes are matched to them by orthology.
Class: Metabolism > Glycan biosynthesis and metabolism

[Reactions]
* Decaprenol phosphate + UDP-N-acetyl-D-glucosamine => GlcNAc-pyrophosphoryldecaprenol. UDP-N-acetyl-D-glucosamine + Decaprenol phosphate <=> UMP + GlcNAc-pyrophosphoryldecaprenol (R12075, EC 2.7.8.35). Catalysed by UDP-GlcNAc:undecaprenyl-phosphate/decaprenyl-phosphate GlcNAc-1-phosphate transferase: M271_17110.
